One subsystem of EMBL GEMs Asticcacaulis biprosthecum C19, a genome-scale metabolic model of Asticcacaulis biprosthecum C19: 22 reactions and 19 genes.
The model file names no subsystems; reactions are grouped by the subsystem or pathway that their identifiers have in BiGG, VMH, KEGG or MetaCyc, so a group may be only a fragment of its pathway.

reaction | equation | compartment | EC | gene rule | PMID
Adenylosuccinate synthase | L-Aspartate + GTP + IMP -> N6-(1,2-Dicarboxyethyl)-AMP + GDP + 2 H+ + Phosphate | cytosol | 6.3.4.4 | WP_040309253.1 | -
Adenylsuccinate lyase | N6-(1,2-Dicarboxyethyl)-AMP <-> AMP + Fumarate | cytosol | 4.3.2.2 | WP_006274948.1 | -
Adenylosuccinate lyase | (S)-2-[5-Amino-1-(5-phospho-D-ribosyl)imidazole-4-carboxamido]succinate <-> 5-Amino-1-(5-Phospho-D-ribosyl)imidazole-4-carboxamide + Fumarate | cytosol | 4.3.2.2 | WP_006274948.1 | -
Phosphoribosylaminoimidazolecarboxamide formyltransferase | 10-Formyltetrahydrofolate + 5-Amino-1-(5-Phospho-D-ribosyl)imidazole-4-carboxamide <-> 5-Formamido-1-(5-phospho-D-ribosyl)imidazole-4-carboxamide + 5,6,7,8-Tetrahydrofolate | cytosol | 2.1.2.3 | - | -
IMP cyclohydrolase | H2O + IMP <-> 5-Formamido-1-(5-phospho-D-ribosyl)imidazole-4-carboxamide | cytosol | 3.5.4.10 | - | -
Phosphoribosylglycinamide formyltransferase | 10-Formyltetrahydrofolate + N1-(5-Phospho-D-ribosyl)glycinamide <-> N2-Formyl-N1-(5-phospho-D-ribosyl)glycinamide + H+ + 5,6,7,8-Tetrahydrofolate | cytosol | 2.1.2.2 | WP_006274575.1 | -
Phosphoribosylformylglycinamidine synthase | ATP + N2-Formyl-N1-(5-phospho-D-ribosyl)glycinamide + L-Glutamine + H2O -> ADP + 2-(Formamido)-N1-(5-phospho-D-ribosyl)acetamidine + L-Glutamate + H+ + Phosphate | cytosol | 6.3.5.3 | WP_006274939.1 | -
Phosphoribosylaminoimidazole synthase | ATP + 2-(Formamido)-N1-(5-phospho-D-ribosyl)acetamidine -> ADP + 5-amino-1-(5-phospho-D-ribosyl)imidazole + 2 H+ + Phosphate | cytosol | 6.3.3.1 | WP_006274171.1 | -
Phosphoribosylaminoimidazole carboxylase | 5-amino-1-(5-phospho-D-ribosyl)imidazole + ATP + Bicarbonate -> 5-phosphoribosyl-5-carboxyaminoimidazole + ADP + H+ + Phosphate | cytosol | 6.3.4.18 | WP_006274027.1 | -
Phosphoribosylaminoimidazole carboxylase (mutase rxn) | 5-amino-1-(5-phospho-D-ribosyl)imidazole-4-carboxylate <-> 5-phosphoribosyl-5-carboxyaminoimidazole | cytosol | 5.4.99.18 | WP_085930201.1 | -
Aspartate carbamoyltransferase | L-Aspartate + Carbamoyl phosphate -> N-Carbamoyl-L-aspartate + H+ + Phosphate | cytosol | 2.1.3.2 | WP_006275007.1 | -
Dihydroorotase | (S)-Dihydroorotate + H2O <-> N-Carbamoyl-L-aspartate + H+ | cytosol | 3.5.2.3 | WP_006273984.1 or WP_040309788.1 | -
CTP synthase (glutamine) | ATP + L-Glutamine + H2O + UTP -> ADP + CTP + L-Glutamate + 2 H+ + Phosphate | cytosol | 6.3.4.2 | WP_006274336.1 | -
Dihydoorotic acid dehydrogenase  irreversible | (S)-Dihydroorotate + O2 -> Hydrogen peroxide + Orotate | cytosol | 1.3.99.11 | WP_006273396.1 | -
Orotate phosphoribosyltransferase | Orotidine 5'-phosphate + Diphosphate <-> Orotate + 5-Phospho-alpha-D-ribose 1-diphosphate | cytosol | 2.4.2.10 | WP_006274447.1 | -
Glutamine phosphoribosyldiphosphate amidotransferase | L-Glutamine + H2O + 5-Phospho-alpha-D-ribose 1-diphosphate -> L-Glutamate + Diphosphate + 5-Phospho-beta-D-ribosylamine | cytosol | 2.4.2.14 | WP_006274606.1 | -
Phosphoribosylglycinamide synthase | ATP + Glycine + 5-Phospho-beta-D-ribosylamine <-> ADP + N1-(5-Phospho-D-ribosyl)glycinamide + H+ + Phosphate | cytosol | 6.3.4.13 | WP_006274171.1 or WP_006274765.1 | -
IMP dehydrogenase | H2O + IMP + NAD+ -> H+ + NADH + Xanthosine 5'-phosphate | cytosol | 1.1.1.205 | WP_006274512.1 | -
GMP synthase | ATP + Ammonium + Xanthosine 5'-phosphate -> AMP + GMP + 2 H+ + Diphosphate | cytosol | 6.3.5.2 | WP_006274509.1 | -
GMP synthase | ATP + L-Glutamine + H2O + Xanthosine 5'-phosphate -> AMP + L-Glutamate + GMP + 2 H+ + Diphosphate | cytosol | 6.3.5.2 | WP_006274509.1 | -
Orotidine-5'-phosphate decarboxylase | H+ + Orotidine 5'-phosphate -> CO2 + UMP | cytosol | 4.1.1.23 | WP_006271144.1 | -
Phosphoribosylaminoimidazolesuccinocarboxamide synthase | 5-amino-1-(5-phospho-D-ribosyl)imidazole-4-carboxylate + L-Aspartate + ATP -> (S)-2-[5-Amino-1-(5-phospho-D-ribosyl)imidazole-4-carboxamido]succinate + ADP + H+ + Phosphate | cytosol | 6.3.2.6 | WP_006274943.1 | -

Subsystem: Purine and Pyrimidine Biosynthesis